Dimethylallyl diphosphate biosynthesis in Brevundimonas aurantiaca

Class: Isoprenoid biosynthesis. Proteins placed by automatic annotation (unreviewed entries).

Sub-pathway: dimethylallyl diphosphate from (2E)-4-hydroxy-3-methylbutenyl diphosphate
Step 1 of 1: 4-hydroxy-3-methylbut-2-enyl diphosphate reductase (EC 1.17.7.4). Genes: ispH (GGQ93_000200, A0A7W9F918)
  dimethylallyl diphosphate + 2 oxidized [2Fe-2S]-[ferredoxin] + H2O = (2E)-4-hydroxy-3-methylbut-2-enyl diphosphate + 2 reduced [2Fe-2S]-[ferredoxin] + 2 H(+) [RHEA:24825]
  isopentenyl diphosphate + 2 oxidized [2Fe-2S]-[ferredoxin] + H2O = (2E)-4-hydroxy-3-methylbut-2-enyl diphosphate + 2 reduced [2Fe-2S]-[ferredoxin] + 2 H(+) [RHEA:24488]
